# Toluene degradation - Streptomyces nodosus
KEGG pathway snq00623
Organism: Streptomyces nodosus (Prokaryotes > Bacteria > Actinomycetota > Streptomyces)
The steps and any description are KEGG's general ones. This genome's genes are matched to them by orthology.
Class: Metabolism > Xenobiotics biodegradation and metabolism

Reactions:
- Benzaldehyde => Benzoate. Benzaldehyde + NAD+ + H2O <=> Benzoate + NADH + H+ (R01419, EC 1.2.1.28). Catalysed by benzaldehyde dehydrogenase (NAD): CP978_32850.
- 3-Hydroxybenzaldehyde => 3-Hydroxybenzoate. 3-Hydroxybenzaldehyde + NAD+ + H2O <=> 3-Hydroxybenzoate + NADH + H+ (R07667, EC 1.2.1.28). Catalysed by benzaldehyde dehydrogenase (NAD): CP978_32850.
- 4-Hydroxybenzaldehyde => 4-Hydroxybenzoate. 4-Hydroxybenzaldehyde + NAD+ + H2O <=> 4-Hydroxybenzoate + NADH + H+ (R01293, EC 1.2.1.28). Catalysed by benzaldehyde dehydrogenase (NAD): CP978_32850.
- 3-Chloro-2-methyldienelactone => 3-Chloro-2-methylmaleylacetate. 3-Chloro-2-methyldienelactone + H2O <=> 3-Chloro-2-methylmaleylacetate (R09220, EC 3.1.1.45). Catalysed by carboxymethylenebutenolidase: CP978_32500.
- 2-Chloro-5-methyl-cis-dienelactone => 2-Chloro-5-methylmaleylacetate. 2-Chloro-5-methyl-cis-dienelactone + H2O <=> 2-Chloro-5-methylmaleylacetate (R09222, EC 3.1.1.45). Catalysed by carboxymethylenebutenolidase: CP978_32500.
- 2-Chloro-5-methylmaleylacetate => 5-Methylmaleylacetate. 2-Chloro-5-methylmaleylacetate + NADH + H+ <=> 5-Methylmaleylacetate + NAD+ + Hydrochloric acid (R09223, EC 1.3.1.32). Catalysed by maleylacetate reductase: CP978_05650.
- 5-Methylmaleylacetate => 2-Methyl-3-oxoadipate. 5-Methylmaleylacetate + NADH + H+ <=> 2-Methyl-3-oxoadipate + NAD+ (R09224, EC 1.3.1.32). Catalysed by maleylacetate reductase: CP978_05650.

Compounds on the reference map, across all species:
Succinyl-CoA; 4-Hydroxybenzoate; Benzoate; 3,4-Dihydroxybenzoate; Benzaldehyde; Benzoyl-CoA; Benzyl alcohol; 3-Hydroxybenzoate; 4-Hydroxybenzaldehyde; Toluene; 3-Cresol; 4-Cresol; o-Cresol; 4-Sulfobenzoate; 2,3-Dihydroxytoluene; 3-Hydroxybenzaldehyde; 3-Hydroxybenzyl alcohol; 3-Methyl-cis,cis-hexadienedioate; 3-Methylmuconolactone; 4-Methylmuconolactone; Toluene-cis-dihydrodiol; Toluene-4-sulfonate; 4-Sulfobenzyl alcohol; 4-Sulfobenzaldehyde; 4-Methylcatechol; Benzylsuccinate; Benzylsuccinyl-CoA; E-Phenylitaconyl-CoA; (2S)-[(R)-Hydroxy(phenyl)methyl]succinyl-CoA; (S)-2-Benzoylsuccinyl-CoA; 2,4-Dimethylphenol; 2,4-Dichlorotoluene; 4,6-Dichloro-3-methyl-cis-1,2-dihydroxycyclohexa-3,5-diene; 4,6-Dichloro-3-methylcatechol; 3,5-Dichloro-2-methylmuconate; 2-Chloro-5-methyl-cis-dienelactone; 2-Chloro-5-methylmaleylacetate; 5-Methylmaleylacetate; 2-Methyl-3-oxoadipate; 3,5-Dichloro-2-methylmuconolactone; 3-Chloro-2-methyldienelactone; 3-Chloro-2-methylmaleylacetate; 4-Methyl-3-oxoadipate-enol-lactone; 4-Methyl-3-oxoadipate; 4-Hydroxy-3-methylbenzaldehyde; 4-Hydroxy-3-methylbenzoate; 4-Hydroxyisophthalate

Related pathways:
- Benzoate degradation; Xylene degradation
